L-leucine biosynthesis in Thermotoga petrophila RKU-10

Class: Amino-acid biosynthesis. Proteins placed by automatic annotation (unreviewed entries).

Sub-pathway: L-leucine from 3-methyl-2-oxobutanoate
Step 1 of 4: 2-isopropylmalate synthase (EC 2.3.3.13). Genes: leuA (Tnap_0333, D2C650)
  3-methyl-2-oxobutanoate + acetyl-CoA + H2O = (2S)-2-isopropylmalate + CoA + H(+) [RHEA:21524]
Step 2 of 4: 3-isopropylmalate dehydratase (EC 4.2.1.33). Genes: leuC (Tnap_0334, D2C651), leuD (Tnap_0335, D2C652), leuC (Tnap_0923, D2C7S7), leuD (Tnap_0924, D2C7S8)
  (2R,3S)-3-isopropylmalate = (2S)-2-isopropylmalate [RHEA:32287]
Step 3 of 4: 3-isopropylmalate dehydrogenase (EC 1.1.1.85). Genes: leuB (Tnap_0336, D2C653)
  (2R,3S)-3-isopropylmalate + NAD(+) = 4-methyl-2-oxopentanoate + CO2 + NADH [RHEA:32271]
